A KEGG organism pathway
Organism: Terribacillus saccharophilus (Prokaryotes > Bacteria > Bacilli > Terribacillus)
Derived from the reference map by orthology, which does not show that the pathway is active here.

[Interactions and regulation (reference wiring, genes placed by orthology)]
* GZ22_09725 [iscS]/GZ22_10925 [iscS] activates GZ22_05425 [TST].
* GZ22_09725 [iscS]/GZ22_10925 [iscS] activates GZ22_10920 [thiI].

[Genes]
* GZ22_09725: cysteine desulfurase [K04487; EC 2.8.1.7]
* GZ22_10925: cysteine desulfurase [K04487; EC 2.8.1.7]
* GZ22_05425: 3-mercaptopyruvate sulfurtransferase [K01011; EC 2.8.1.1, 2.8.1.2]
* GZ22_09720: thiouridylase [K00566; EC 2.8.1.13]
* GZ22_10920: thiamine biosynthesis protein ThiI [K03151; EC 2.8.1.4]

Name of this pathway: Sulfur relay system - Terribacillus saccharophilus
KEGG pathway tap04122
Class: Genetic Information Processing > Folding, sorting and degradation
